# Ascorbate and aldarate metabolism - Xanthomonas cucurbitae
KEGG pathway xcz00053
Organism: Xanthomonas cucurbitae (Prokaryotes > Bacteria > other Gammaproteobacteria > Xanthomonas)
The steps and any description are KEGG's general ones. This genome's genes are matched to them by orthology.
Only part of this genome's gene assignments is listed here.
Class: Metabolism > Carbohydrate metabolism

UDP-GlcA/GalA biosynthesis, UDP-Glc => UDP-GlcA => UDP-GalA (module M00999, complete in this genome)
1. UDP-glucose => UDP-glucuronate. UDP-glucose + H2O + 2 NAD+ <=> UDP-glucuronate + 2 NADH + 2 H+ (R00286, EC 1.1.1.22). Catalysed by UDPglucose 6-dehydrogenase: EBN15_06550.
2. UDP-glucuronate <=> UDP-D-galacturonate (R01385, EC 5.1.3.6). Catalysed by UDP-glucuronate 4-epimerase: EBN15_18350.

Further reactions
L-Gulonate <=> L-Gulono-1,4-lactone. L-Gulono-1,4-lactone + H2O <=> L-Gulonate (R02933, EC 3.1.1.17). Catalysed by gluconolactonase: EBN15_19725.
L-Galactose => L-Galactono-1,4-lactone. L-Galactose + NAD+ <=> L-Galactono-1,4-lactone + NADH + H+ (R07675, EC 1.1.1.122). Catalysed by D-threo-aldose 1-dehydrogenase: EBN15_00650.
D-Glucarate <=> 5-Dehydro-4-deoxy-D-glucarate. D-Glucarate <=> 5-Dehydro-4-deoxy-D-glucarate + H2O (R02752, EC 4.2.1.40). Catalysed by glucarate dehydratase: gudD (EBN15_15070).
2,5-Dioxopentanoate <=> 2-Oxoglutarate. 2,5-Dioxopentanoate + NADP+ + H2O <=> 2-Oxoglutarate + NADPH + H+ (R00264, EC 1.2.1.26). Catalysed by 2,5-dioxopentanoate dehydrogenase: EBN15_09595, EBN15_15080.
D-Glucarate <=> 2-Dehydro-3-deoxy-D-glucarate. D-Glucarate <=> 2-Dehydro-3-deoxy-D-glucarate + H2O (R08056, EC 4.2.1.40). Catalysed by glucarate dehydratase: gudD.
L-Arabinono-1,4-lactone <=> L-Arabinonate. L-Arabinono-1,4-lactone + H2O <=> L-Arabinonate (R02526, EC 3.1.1.15). Catalysed by L-arabinonolactonase: EBN15_07590.
L-Arabinonate <=> 2-Dehydro-3-deoxy-L-arabinonate. L-Arabinonate <=> 2-Dehydro-3-deoxy-L-arabinonate + H2O (R02522, EC 4.2.1.25). Catalysed by L-arabonate dehydrase: EBN15_19720.
D-Galactarate <=> 5-Dehydro-4-deoxy-D-glucarate. D-Galactarate <=> 5-Dehydro-4-deoxy-D-glucarate + H2O (R05608, EC 4.2.1.42). Catalysed by galactarate dehydratase: garD (EBN15_15060).

Modules complete in this genome
UDP-GlcA/GalA biosynthesis, UDP-Glc => UDP-GlcA => UDP-GalA (M00999)
